KBase model GCF_000473305.1: Butanoate metabolism
Organism: Bacteroidales bacterium CF
4 reactions and 9 genes.
The model file names no subsystems; reactions are grouped by the subsystem or pathway that their identifiers have in BiGG, VMH, KEGG or MetaCyc, so a group may be only a fragment of its pathway.

- NADH + H+ + Butanal <-> NAD + n-Butanol in the cytosol. rxn02527 (EC 1.1.1.-), encoded by BRDCF_RS04625.
- ATP + CoA + Acetoacetate -> PPi + AMP + H+ + Acetoacetyl-CoA in the cytosol. Acetoacetate:CoA ligase (AMP-forming) (EC 6.2.1.16), encoded by BRDCF_RS02700 and BRDCF_RS11500 and BRDCF_RS10375 and BRDCF_RS02395 and BRDCF_RS05395 and BRDCF_RS05810.
- Phosphate + Butyryl-CoA <-> CoA + Butanoylphosphate in the cytosol. butanoyl-CoA:phosphate butanoyltransferase (EC 2.3.1.19), encoded by BRDCF_RS04755.
- ATP + Butyrate <-> ADP + Butanoylphosphate in the cytosol. ATP:butanoate 1-phosphotransferase (EC 2.7.2.7), encoded by BRDCF_RS04760.